Organism: Glaciimonas soli. Proteins placed by automatic annotation (unreviewed entries).

Other members. Genes: acpP (GEV47_13560, A0A843YWM5)

Pathway: KDO(2)-lipid A biosynthesis (glycolipid biosynthesis) in Glaciimonas soli.
